# RNA processing > RNA surveillance > mRNA deadenylation-dependent decay > mRNA decay factor (PAT1)

Organism: Brassica napus
Source: MapMan bin assignment (PLAZA 5.0)

Genes assigned to this bin (14):
- A01p22580
- A01p32900
- A05p26510
- A06p12610
- A07p27320
- A07p44230
- C01p28080
- C01p41980
- C03p52260
- C04p25670
- C05p14900
- C05p41090
- C06p30150
- C06p52960

Identifier: 16.4.2.5
Parent bin: RNA processing > RNA surveillance > mRNA deadenylation-dependent decay
